Viral life cycle - HIV-1 - Drosophila navojoa
KEGG pathway dnv03250
Organism: Drosophila navojoa (Eukaryotes > Animals > Insects > Diptera)
Derived from the reference map by orthology, which does not show that the pathway is active here.
Class: Genetic Information Processing > Information processing in viruses

## Interactions and regulation (reference wiring, genes placed by orthology)
- Hrs binds TSG101.
- Tnpo-SR binds Cpsf6.
- Cpsf6 binds Tnpo-SR.
- Ran/108658031 [RAN]/108653988 [RAN] binds emb.
- Cdk9 phosphorylates Nelf-A group (Nelf-A, NELF-B, TH1, Nelf-E, 108654185 [COBRA1]) and spt4/Spt5.

## Genes
- BicD (108649910): protein bicaudal D [K18739]
- fal (108651978): deoxynucleoside triphosphate triphosphohydrolase SAMHD1 homolog [K22544; EC 3.1.5.-]
- Jasper (108659062): PC4 and SFRS1-interacting protein [K25057]
- dod (115565130): putative peptidyl-prolyl cis-trans isomerase dodo [K09578; EC 5.2.1.8]
- Snr1 (108656082): SWI/SNF-related matrix-associated actin-dependent regulator of chromatin subfamily B member 1 [K11648]
- Cpsf6 (108651410): cleavage and polyadenylation specificity factor subunit CG7185 isoform X1 [K14398]
- Tnpo-SR (115562906): transportin-3 [K15436]
- Nup358 (108651890): E3 SUMO-protein ligase RanBP2 isoform X1 [K12172; EC 2.3.2.-]
- Nup153 (108656391): nuclear pore complex protein Nup153 [K14296]
- 108656837: protein cbp-1 [K04498; EC 2.3.1.48]
- Gcn5 (108650868): histone acetyltransferase KAT2A isoform X1 [K06062; EC 2.3.1.48]
- 108656979: histone acetyltransferase KAT2B-like [K06062; EC 2.3.1.48]
- Cdk9 (108654486): cyclin-dependent kinase 9 [K02211; EC 2.7.11.22, 2.7.11.23]
- CycT (108650395): cyclin-T [K15188]
- Su(Tpl) (108650070): RNA polymerase II elongation factor Ell [K15183]
- ear (108650398): protein AF-9 [K15187]
- Nelf-A (108652613): negative elongation factor A [K15179]
- 108654185: negative elongation factor B [K15180]
- NELF-B (108657153): negative elongation factor B [K15180]
- TH1 (108655475): negative elongation factor D [K15181]
- Nelf-E (108650643): negative elongation factor E [K15182]
- spt4 (108653617): transcription elongation factor SPT4 [K15171]
- Spt5 (115563865): transcription elongation factor SPT5 [K15172]
- emb (108649733): exportin-1 [K14290]
- 108658031: GTP-binding nuclear protein GSP1/Ran-like [K07936]
- 108653988: GTP-binding nuclear protein Ran-like [K07936]
- Ran (115564625): GTP-binding nuclear protein Ran [K07936]
- Fur1 (108652955): furin-like protease 1 isoform X1 [K01349; EC 3.4.21.75]
- Hrs (108649448): hepatocyte growth factor-regulated tyrosine kinase substrate isoform X1 [K12182]
- TSG101 (108651292): tumor susceptibility gene 101 protein isoform X1 [K12183]
- Vps20 (108655210): charged multivesicular body protein 6-A [K12195]
- shrb (108654854): charged multivesicular body protein 4b [K12194]
- ALiX (108651551): programmed cell death 6-interacting protein [K12200]
- Vps4 (115564235): vacuolar protein sorting-associated protein 4B [K12196]
